Ubiquinone biosynthesis in Allopontixanthobacter confluentis

Class: Cofactor biosynthesis. Proteins placed by automatic annotation (unreviewed entries).

Member: 4-hydroxybenzoate polyprenyltransferase (EC 2.5.1.39). Genes: ubiA (GRI44_03120, A0A6L7GE76)
  all-trans-octaprenyl diphosphate + 4-hydroxybenzoate = 4-hydroxy-3-(all-trans-octaprenyl)benzoate + diphosphate [RHEA:27782]
Member: 2-methoxy-6-polyprenyl-1,4-benzoquinol methylase (EC 2.1.1.201); demethylmenaquinone methyltransferase (EC 2.1.1.163). Genes: ubiE (GRI44_12405, A0A6L7GHK2)
  a 2-methoxy-6-(all-trans-polyprenyl)benzene-1,4-diol + S-adenosyl-L-methionine = a 5-methoxy-2-methyl-3-(all-trans-polyprenyl)benzene-1,4-diol + S-adenosyl-L-homocysteine + H(+) [RHEA:28286]
  a 2-demethylmenaquinol + S-adenosyl-L-methionine = a menaquinol + S-adenosyl-L-homocysteine + H(+) [RHEA:42640]
Member: 3-demethylubiquinol 3-O-methyltransferase (EC 2.1.1.64); 2-polyprenyl-6-hydroxyphenol methylase (EC 2.1.1.222). Genes: ubiG (GRI44_09250, A0A6L7GH62)
  a 3-demethylubiquinol + S-adenosyl-L-methionine = a ubiquinol + S-adenosyl-L-homocysteine + H(+) [RHEA:44380]
  a 3-(all-trans-polyprenyl)benzene-1,2-diol + S-adenosyl-L-methionine = a 2-methoxy-6-(all-trans-polyprenyl)phenol + S-adenosyl-L-homocysteine + H(+) [RHEA:31411]
Member: 3-demethoxyubiquinol 3-hydroxylase (EC 1.14.99.60). Genes: coq7 (GRI44_10490, A0A6L7GI09)
  a 5-methoxy-2-methyl-3-(all-trans-polyprenyl)benzene-1,4-diol + AH2 + O2 = a 3-demethylubiquinol + A + H2O [RHEA:50908]
Other members. Genes: GRI44_07800 (A0A6L7GEY4), ubiB (GRI44_12410, A0A6L7GJR2)
